One subsystem of phaeogem Undaria pinnatifida, a genome-scale metabolic model of Undaria pinnatifida: 5 reactions and 13 genes.

reaction | equation | compartment | EC | gene rule | PMID
formimidoyltetrahydrofolate cyclodeaminase | 5-formimidoyltetrahydrofolate + 2 H+ <-> ammonium + a 5,10-methenyltetrahydrofolate | cytosol | - | UNPIN0393CG0060 | -
5,10-Methenyltetrahydrofolate 5-hydrolase(decyclizing) | a 5,10-methenyltetrahydrofolate + H2O <-> an N10-formyltetrahydrofolate + H+ | cytosol | - | (UNPIN0958CG0040) or (UNPIN0681CG0010) or (UNPIN2076CG0020) or (UNPIN0958CG0040 and UNPIN2076CG0020) or (UNPIN0372CG0060) or (UNPIN0362CG0150) | -
10-Formyltetrahydrofolate amidohydrolase | an N10-formyltetrahydrofolate + H2O -> formate + H+ + a tetrahydrofolate | cytosol | - | UNPIN0015CG0420 | -
ATP:acetate phosphotransferase | ATP + acetate <-> ADP + acetyl phosphate | cytosol | - | UNPIN0213CG0280 | -
Guanine aminohydrolase | H+ + H2O + guanine -> ammonium + xanthine | cytosol | - | (UNPIN1176CG0030) or (UNPIN1852CG0030 and UNPIN0895CG0080 and UNPIN1687CG0020) or (UNPIN1852CG0030) or (UNPIN0114CG0210) | -

Subsystem: purine nucleobases degradation I (anaerobic)